Organism: Desulforamulus aeronauticus DSM 10349. Proteins placed by automatic annotation (unreviewed entries).

Sub-pathway: GMP from XMP (L-Gln route)
Step 1 of 1: GMP synthase (glutamine-hydrolyzing) (EC 6.3.5.2). Genes: guaA (SAMN02745123_01393, A0A1M6RAU8)
  XMP + L-glutamine + ATP + H2O = GMP + L-glutamate + AMP + diphosphate + 2 H(+) [RHEA:11680]

Pathway: GMP biosynthesis (purine metabolism) in Desulforamulus aeronauticus DSM 10349.
